A KEGG organism pathway
Organism: Neisseria elongata (Prokaryotes > Bacteria > Betaproteobacteria > Neisseria)
Projected from a reference pathway through KEGG orthologs, so not all of it need apply to this organism.

## Reaction sequence 1
(1) L-Glutamate => N-Acetyl-L-glutamate. Acetyl-CoA + L-Glutamate <=> CoA + N-Acetyl-L-glutamate (R00259, EC 2.3.1.1). Catalysed by glutamate N-acetyltransferase / amino-acid N-acetyltransferase: argJ (NELON_01205); amino-acid N-acetyltransferase: NELON_09075.
(2) N-Acetyl-L-glutamate => N-Acetyl-L-glutamate 5-phosphate. ATP + N-Acetyl-L-glutamate <=> ADP + N-Acetyl-L-glutamate 5-phosphate (R02649, EC 2.7.2.8). Catalysed by acetylglutamate kinase: NELON_09250.
(3) N-Acetyl-L-glutamate 5-phosphate => N-Acetyl-L-glutamate 5-semialdehyde. N-Acetyl-L-glutamate 5-semialdehyde + Orthophosphate + NADP+ <=> N-Acetyl-L-glutamate 5-phosphate + NADPH + H+ (R03443, EC 1.2.1.38). Catalysed by N-acetyl-gamma-glutamyl-phosphate reductase: NELON_09685.
(4) N-Acetyl-L-glutamate 5-semialdehyde => N-Acetylornithine. N-Acetylornithine + 2-Oxoglutarate <=> N-Acetyl-L-glutamate 5-semialdehyde + L-Glutamate (R02283, EC 2.6.1.11). Catalysed by acetylornithine/N-succinyldiaminopimelate aminotransferase: argD (NELON_09145).
(5) N-Acetylornithine <=> L-Ornithine. N-Acetylornithine + L-Glutamate <=> L-Ornithine + N-Acetyl-L-glutamate (R02282, EC 2.3.1.35). Catalysed by glutamate N-acetyltransferase / amino-acid N-acetyltransferase: argJ.

## Reaction sequence 2
(1) Carbamoyl phosphate + L-Ornithine => L-Citrulline. Carbamoyl phosphate + L-Ornithine <=> Orthophosphate + L-Citrulline (R01398, EC 2.1.3.3). Catalysed by ornithine carbamoyltransferase: NELON_03685.
(2) L-Citrulline + L-Aspartate => N-(L-Arginino)succinate. ATP + L-Citrulline + L-Aspartate <=> AMP + Diphosphate + N-(L-Arginino)succinate (R01954, EC 6.3.4.5). Catalysed by argininosuccinate synthase: NELON_08780.
(3) N-(L-Arginino)succinate => L-Arginine + Fumarate. N-(L-Arginino)succinate <=> Fumarate + L-Arginine (R01086, EC 4.3.2.1). Catalysed by argininosuccinate lyase: NELON_05580.

## Further reactions
* Ammonia => L-Glutamine. ATP + L-Glutamate + Ammonia <=> ADP + Orthophosphate + L-Glutamine (R00253, EC 6.3.1.2). Catalysed by glutamine synthetase: NELON_10145.
* L-Glutamate <=> Ammonia. L-Glutamate + NADP+ + H2O <=> 2-Oxoglutarate + Ammonia + NADPH + H+ (R00248, EC 1.4.1.4). Catalysed by glutamate dehydrogenase (NADP+): NELON_06815.
* 2-Oxoglutarate => L-Glutamate. L-Alanine + 2-Oxoglutarate <=> Pyruvate + L-Glutamate (R00258, EC 2.6.1.2). Catalysed by alanine-synthesizing transaminase: NELON_07820.
* 2-Oxoglutarate => L-Glutamate. L-Aspartate + 2-Oxoglutarate <=> Oxaloacetate + L-Glutamate (R00355, EC 2.6.1.1). Catalysed by aspartate aminotransferase: NELON_08240.

Name of this pathway: Arginine biosynthesis - Neisseria elongata
KEGG pathway nel00220
Class: Metabolism > Amino acid metabolism

## Modules complete in this genome
* Ornithine biosynthesis, glutamate => ornithine (M00028)
* Arginine biosynthesis, ornithine => arginine (M00844)
